MapMan bin: Protein biosynthesis > mRNA quality control > Exon Junction complex (EJC) > peripheral components > component SRm160
Species: Oropetium thomaeum
Database: MapMan bin assignment (PLAZA 5.0)
Identifier: 17.3.1.2.2
Parent bin: Protein biosynthesis > mRNA quality control > Exon Junction complex (EJC) > peripheral components

Genes assigned to this bin (1):
- Ot_Chr4_g00832
